Trehalose biosynthesis in Ohtaekwangia koreensis

Class: Glycan biosynthesis. Proteins placed by automatic annotation (unreviewed entries).

Other members. Genes: SAMN05660236_1464 (A0A1T5JT03), SAMN05660236_1500 (A0A1T5JUM4)
